L-rhamnose degradation in Paenibacillus hemerocallicola

Class: Carbohydrate degradation. Proteins placed by automatic annotation (unreviewed entries).

Sub-pathway: glycerone phosphate from L-rhamnose
Step 1 of 3: L-rhamnose isomerase (EC 5.3.1.14). Genes: rhaA (FE784_21735, A0A5C4T4V8)
  L-rhamnopyranose = L-rhamnulose [RHEA:23160]
